Organism: Rattus norvegicus (translated from human by orthology)

Regulation collected from pathway and interaction resources:
Nab1 (NGFI-A-binding protein 1) inhibits [this gene product] [HINT, HPRD, Lit-BM-17, SPIKE; PMID 19374776, 33961781, 7624335, 12384981]
Nab2 inhibits [this gene product] [HINT, HPRD, SPIKE, Wang; PMID 19374776, 20690147, 8668170, 12384981]
Rela activates [this gene product] [HINT, HPRD, InnateDB, NetPath, SIGNOR; PMID 10671503, 19837667, 19915002]
Jun (Transcription factor Jun) activates [this gene product] [HINT, HPRD, Wang; PMID 11278640, 19374776]
Mapk1 activates [this gene product] [Cui2007, HINT, KEGG, Wang; PMID 19374776, 20690147]
A0A8I6G553 activates [this gene product] [SIGNOR; PMID 19106114]
Apex1 (DNA repair nuclease/redox regulator APEX1) activates [this gene product] [SPIKE; PMID 19180539]
Csnk2a1 (Casein kinase II subunit alpha) inhibits [this gene product] [HPRD, HPRD-phos, PhosphoPoint, PhosphoSite, SIGNOR, iPTMnet, phosphoELM; PMID 8662759]
Csnk2a2 acts on [this gene product] [HPRD, PhosphoPoint, PhosphoSite, phosphoELM; PMID 8662759]
Prkdc acts on [this gene product] [PhosphoSite, REACH; PMID 34562454]
Signalling regulators without a cited paper, each activates [this gene product]: A0A8I6A5V4, A6KA19, Atf3, Elk1, Hgf, Mapk3, Nr3c1, Plcg1, Pld1 [Wang]; Ephb2 [KEGG]
Elk1 (ETS domain-containing protein Elk-1) induces transcription of [this gene product] [DoRothEA-A, DoRothEA-reviews, ExTRI, FANTOM4, HTRI, HTRIdb, KEGG, NTNU.Curated, ReMap, RegNetwork, TRED, DoRothEA confidence A; PMID 10194767, 10329706, 11739517, 12374773, 15449318, 16840354, 17967787, 18434015, 18814180, 19417216, 21257751, 21791614, 22593802, 23059951]
[this gene product] represses transcription of [this gene product] [ENCODE-proximal, ExTRI, GOA, NTNU.Curated, PAZAR, ReMap, DoRothEA confidence B; PMID 10399797, 10826704, 15225550, 19365618, 20018936, 22053691, 7609158, 8349585, 9282327]
A6JIQ4 induces transcription of [this gene product] [DoRothEA-A, ENCODE-proximal, ExTRI, FANTOM4, HOCOMOCO, HTRI, HTRIdb, JASPAR, KEGG, KEGG-MEDICUS, NTNU.Curated, PAZAR, Pavlidis2021, ReMap, DoRothEA confidence A; PMID 10329706, 11739517, 12760745, 15449318, 16456537, 16497989, 17967787, 18446785]
Sp1 (Transcription factor Sp1) induces transcription of [this gene product] [ExTRI, NTNU.Curated, RegNetwork, TRED, TRRUST, DoRothEA confidence A; PMID 10082539, 10826704, 12637574, 18044710, 20427719, 8349585, 9282327]
Creb1 (Cyclic AMP-responsive element-binding protein 1) induces transcription of [this gene product] [ExTRI, FANTOM4, KEGG-MEDICUS, NTNU.Curated, RegNetwork, TRED, DoRothEA confidence A; PMID 10391889, 16497989, 17631291, 18718863, 18814180]
Rela represses transcription of [this gene product] [ExTRI, TFactS, TRRUST, DoRothEA confidence A; PMID 15616591, 19276347, 20427719, 21983014]
A0A8I6ASJ8 induces transcription of [this gene product] [ENCODE-proximal, ExTRI, JASPAR, KEGG, NTNU.Curated, DoRothEA confidence C; PMID 10194767, 14770179, 23063436]
Tp53 (Cellular tumor antigen p53) induces transcription of [this gene product] [ExTRI, NTNU.Curated, RegNetwork, TRED, TRRUST, DoRothEA confidence A; PMID 15548700, 16990849, 20190820]
Wt1 represses transcription of [this gene product] [ExTRI, NTNU.Curated, RegNetwork, TRED, DoRothEA confidence D; PMID 7609158, 7926762, 8530399]
A0A0G2K8H8 induces transcription of [this gene product] [GEREDB, GOA; PMID 10640682, 12934100]
A6IFX9 represses transcription of [this gene product] [ExTRI, NTNU.Curated; PMID 11566878, 23063436]
Atf5 induces transcription of [this gene product] [ExTRI, NTNU.Curated, TRRUST, DoRothEA confidence D; PMID 19531563, 21791614]
Ets1 induces transcription of [this gene product] [DoRothEA-A, ENCODE-proximal, HTRI, HTRIdb, KEGG, PAZAR, RegNetwork, TFactS, TRED, TRRUST, DoRothEA confidence A; PMID 19074849, 9207063]
Foxo1 (Forkhead box protein O1) represses transcription of [this gene product] [ExTRI, GEREDB, NTNU.Curated, TRRUST, DoRothEA confidence D; PMID 18844239, 22865884]
Nr0b2 (Nuclear receptor subfamily 0 group B member 2) represses transcription of [this gene product] [ExTRI, NTNU.Curated; PMID 21725089, 24619556]
A6HJD2 induces transcription of [this gene product] [TRRUST; PMID 20103632]
A6JHD2 induces transcription of [this gene product] [TRRUST, DoRothEA confidence D; PMID 21968973]
A6JUZ0 represses transcription of [this gene product] [SIGNOR; PMID 20440264]
A6KCI3 induces transcription of [this gene product] [ExTRI, JASPAR, NTNU.Curated, RegNetwork, SIGNOR, TRED, DoRothEA confidence C; PMID 10391889]
Arx (Homeobox protein ARX) induces transcription of [this gene product] [NTNU.Curated; PMID 22355284]
Atf2 (Cyclic AMP-dependent transcription factor ATF-2) induces transcription of [this gene product] [ExTRI, IntAct, KEGG-MEDICUS, NTNU.Curated, DoRothEA confidence D; PMID 15640148]
Atf3 (Cyclic AMP-dependent transcription factor ATF-3) induces transcription of [this gene product] [ExTRI, NTNU.Curated; PMID 22390138]
Bmal1 induces transcription of [this gene product] [Pavlidis2021; PMID 26471974]
Dmtf1 (Cyclin-D-binding Myb-like transcription factor 1) induces transcription of [this gene product] [GOA, Pavlidis2021, SIGNOR; PMID 19816943]
Eid1 induces transcription of [this gene product] [NTNU.Curated; PMID 24619556]
Elf3 (ETS-related transcription factor Elf-3) induces transcription of [this gene product] [ExTRI, GEREDB, NTNU.Curated; PMID 19074849]
Ets2 induces transcription of [this gene product] [KEGG, RegNetwork, TRED, TRRUST, DoRothEA confidence A; PMID 9207063]
Hdac1 (Histone deacetylase 1) represses transcription of [this gene product] [SIGNOR, TRRUST; PMID 21983014]
Hlx (H2.0-like homeobox protein) represses transcription of [this gene product] [SIGNOR; PMID 20008130]
Hnf4a induces transcription of [this gene product] [ExTRI, NTNU.Curated; PMID 21725089]
Id3 (DNA-binding protein inhibitor ID-3) represses transcription of [this gene product] [ExTRI, NTNU.Curated; PMID 23523789]
Klf5 induces transcription of [this gene product] [NTNU.Curated; PMID 16102021]
Maml1 induces transcription of [this gene product] [TRRUST; PMID 23029358]
Nab2 represses transcription of [this gene product] [SIGNOR; PMID 20506119]
Nfkb1 represses transcription of [this gene product] [TRRUST, DoRothEA confidence D; PMID 21983014]
Plag1 (Zinc finger protein PLAG1) induces transcription of [this gene product] [ExTRI, NTNU.Curated; PMID 21858056]
Rbmx (RNA-binding motif protein, X chromosome) represses transcription of [this gene product] [TRRUST; PMID 16707624]
Tcf7l2 represses transcription of [this gene product] [NTNU.Curated; PMID 18798221]
Yy1 induces transcription of [this gene product] [ExTRI, NTNU.Curated; PMID 18446785]
Transcription factors without a cited paper, each induces transcription of [this gene product]: A0A0G2K331 [KEGG, KEGG-MEDICUS]; A6K0T7, A6KTJ2, Atf4, Creb3l1, Creb3l2, Creb3l3, Creb3l4 [KEGG-MEDICUS]
Binding partners, no direction known: A6JXQ0 [HINT, HPRD, InnateDB, NetPath, Wang; PMID 12560487, 19915002]; A6K5S7 [KEGG]; Cdkn2b [HPRD, SPIKE; PMID 19057511]; Cebpb [HPRD, Lit-BM-17; PMID 12947119, 22260630]; Crebbp [HPRD, Lit-BM-17; PMID 9806899]; Ep300 [HINT, HPRD, InnateDB, Lit-BM-17; PMID 15225550, 15286281, 20018936, 20089040, 9806899]; Nfatc1 [InnateDB, NetPath, Wang; PMID 12560487, 19915002]; Psma3 [HPRD, Lit-BM-17, SPIKE; PMID 12379479, 16713569]; Pth [KEGG]; Sp1 [HINT, HPRD, SPIKE; PMID 19374776, 20121949, 12569082]; Srebf2 [SPIKE; PMID 20936779]

Target: Egr1
Identifier: A0A0H2UHR3